fatty acid elongation -- saturated

Organism: Trifolium pratense
Source: RedcloverCyc enzyme list, placed on PMN pathways by enzyme name (computationally predicted pathway/genome database)

Reaction steps:
1. a 2,3,4-saturated fatty acyl-[acp] + a malonyl-[acp] + H+ => a 3-oxoacyl-[acyl-carrier protein] + CO2 + a soluble [acyl-carrier protein] (EC 2.3.1.179, 2.3.1.41; 3-OXOACYL-ACP-SYNTH-RXN)
   no enzyme is linked to this step in the database
2. a 3-oxoacyl-[acyl-carrier protein] + NADPH + H+ => a (3R)-3-hydroxyacyl-[acyl-carrier protein] + NADP+ (EC 1.1.1.100; 3-OXOACYL-ACP-REDUCT-RXN)
   enzyme: 3-oxoacyl-[ACP] reductase, encoded by TP57577_TGAC_V2_GENE22108, TP57577_TGAC_V2_GENE22432, TP57577_TGAC_V2_GENE5962
3. a (3R)-3-hydroxyacyl-[acyl-carrier protein] => a trans-2-enoyl-[acyl-carrier protein] + H2O (EC 4.2.1.59; 3-HYDROXYDECANOYL-ACP-DEHYDR-RXN)
   enzyme: 3-hydroxyacyl-[acp] dehydratase, encoded by TP57577_TGAC_V2_GENE13597, TP57577_TGAC_V2_GENE10437
4. a trans-2-enoyl-[acyl-carrier protein] + NADH + H+ => a 2,3,4-saturated fatty acyl-[acp] + NAD+ (EC 1.3.1.9; ENOYL-ACP-REDUCT-NADH-RXN)
   enzyme: 2,3,4-saturated fatty acyl-[acp]:NAD+ oxidoreductase, encoded by TP57577_TGAC_V2_GENE32344, TP57577_TGAC_V2_GENE26851, TP57577_TGAC_V2_GENE10321, TP57577_TGAC_V2_GENE9891
5. NADPH + a trans-2-enoyl-[acyl-carrier protein] + H+ => a 2,3,4-saturated fatty acyl-[acp] + NADP+ (EC 1.3.1.10, 1.3.1.104, 1.3.1.39; ENOYL-ACP-REDUCT-NADPH-RXN)
   enzyme: 2,3,4-saturated fatty acyl-[acp] dehydrogenase, encoded by TP57577_TGAC_V2_GENE11613
   follows step 3

Genes (10): TP57577_TGAC_V2_GENE22108, TP57577_TGAC_V2_GENE22432, TP57577_TGAC_V2_GENE5962, TP57577_TGAC_V2_GENE13597, TP57577_TGAC_V2_GENE10437, TP57577_TGAC_V2_GENE32344, TP57577_TGAC_V2_GENE26851, TP57577_TGAC_V2_GENE10321, TP57577_TGAC_V2_GENE9891, TP57577_TGAC_V2_GENE11613

Identifier: FASYN-ELONG-PWY
Pathway class: Fatty Acid Biosynthesis
Linked pathways: an acetoacetyl-[acp] -> fatty acid biosynthesis initiation I
Evidence in the reference record: experimental

Summary (from the reference record of this pathway):
The existence of this pathway in Arabidopsis is supported by literature evidence. The computational assignments of enzymes and genes to the pathway remain to be validated. Condensing enzymes, KAS I and KAS II are responsible for the elongation steps from C4 to C16, and from C16 to C18, respectively.
